Pathway: Carbapenem biosynthesis - Alkalimarinus alittae
KEGG pathway alkm00332
Organism: Alkalimarinus alittae (Prokaryotes > Bacteria > other Gammaproteobacteria > Alkalimarinus)
Projected from a reference pathway through KEGG orthologs, so not all of it need apply to this organism.
Class: Metabolism > Biosynthesis of other secondary metabolites

Reactions:
  L-Glutamate => L-Glutamyl 5-phosphate. ATP + L-Glutamate <=> ADP + L-Glutamyl 5-phosphate (R00239, EC 2.7.2.11). Catalysed by glutamate 5-kinase: proB (NKI27_16340).
  L-Glutamyl 5-phosphate => L-Glutamate 5-semialdehyde. L-Glutamate 5-semialdehyde + Orthophosphate + NADP+ <=> L-Glutamyl 5-phosphate + NADPH + H+ (R03313, EC 1.2.1.41). Catalysed by glutamate-5-semialdehyde dehydrogenase: NKI27_15865.
